A KEGG organism pathway
Organism: Deinococcus radiodurans (Prokaryotes > Bacteria > Deinococcota > Deinococcus)
Derived from the reference map by orthology, which does not show that the pathway is active here.

Reaction sequence 1
Step 1: L-Aspartate => 4-Phospho-L-aspartate. ATP + L-Aspartate <=> ADP + 4-Phospho-L-aspartate (R00480, EC 2.7.2.4). Catalysed by aspartate kinase: DR_1365.
Step 2: 4-Phospho-L-aspartate => L-Aspartate 4-semialdehyde. L-Aspartate 4-semialdehyde + Orthophosphate + NADP+ <=> 4-Phospho-L-aspartate + NADPH + H+ (R02291, EC 1.2.1.11). Catalysed by aspartate-semialdehyde dehydrogenase: DR_2008.
Step 3: L-Aspartate 4-semialdehyde <=> L-Homoserine. L-Homoserine + NAD+ <=> L-Aspartate 4-semialdehyde + NADH + H+ (R01773, EC 1.1.1.3). Catalysed by homoserine dehydrogenase: DR_1278. Alternatively: L-Homoserine + NADP+ <=> L-Aspartate 4-semialdehyde + NADPH + H+ (R01775, EC 1.1.1.3). Catalysed by homoserine dehydrogenase: DR_1278.
Step 4: L-Homoserine => O-Phospho-L-homoserine. ATP + L-Homoserine <=> ADP + O-Phospho-L-homoserine (R01771, EC 2.7.1.39). Catalysed by homoserine kinase: DR_2390.
Step 5: O-Phospho-L-homoserine => L-Threonine. O-Phospho-L-homoserine + H2O <=> L-Threonine + Orthophosphate (R01466, EC 4.2.3.1). Catalysed by threonine synthase: DR_A0360.

Reaction sequence 2
Step 1: Glycine + Lipoylprotein <=> [Protein]-S8-aminomethyldihydrolipoyllysine + CO2 (R03425, EC 1.4.4.2). Catalysed by glycine cleavage system P protein (glycine dehydrogenase): DR_1809.
Step 2: [Protein]-S8-aminomethyldihydrolipoyllysine + Tetrahydrofolate <=> Dihydrolipoylprotein + 5,10-Methylenetetrahydrofolate + Ammonia (R04125, EC 2.1.2.10). Catalysed by glycine cleavage system T protein (aminomethyltransferase): DR_1812.
Step 3: Dihydrolipoylprotein => Lipoylprotein. Dihydrolipoylprotein + NAD+ <=> Lipoylprotein + NADH + H+ (R03815, EC 1.8.1.4). Catalysed by dihydrolipoyl dehydrogenase: DR_2526, DR_2370.
Step 4: From the substrate of step 2: Glycine + Tetrahydrofolate => Ammonia + 5,10-Methylenetetrahydrofolate. Glycine + Tetrahydrofolate + NAD+ <=> 5,10-Methylenetetrahydrofolate + Ammonia + CO2 + NADH + H+ (R01221, EC 1.4.1.27). Catalysed by glycine cleavage system P protein (glycine dehydrogenase): DR_1809; dihydrolipoyl dehydrogenase: DR_2526, DR_2370; glycine cleavage system T protein (aminomethyltransferase): DR_1812; glycine cleavage system H protein: DR_1811.

Further reactions
Glycine <=> L-Serine. 5,10-Methylenetetrahydrofolate + Glycine + H2O <=> Tetrahydrofolate + L-Serine (R00945, EC 2.1.2.1). Catalysed by glycine hydroxymethyltransferase: glyA (DR_0038).
L-Serine => Pyruvate. L-Serine <=> Pyruvate + Ammonia (R00220, EC 4.3.1.17, 4.3.1.19). Catalysed by L-serine dehydratase: DR_0377, DR_0497; threonine dehydratase: DR_0567.
3-Phospho-D-glycerate <=> 3-Phosphonooxypyruvate. 3-Phospho-D-glycerate + NAD+ <=> 3-Phosphonooxypyruvate + NADH + H+ (R01513, EC 1.1.1.95). Catalysed by D-3-phosphoglycerate dehydrogenase / 2-oxoglutarate reductase: DR_1291.
L-Threonine <=> Glycine. L-Threonine <=> Glycine + Acetaldehyde (R00751, EC 4.1.2.48). Catalysed by threonine aldolase: DR_1313.
Glycine <=> L-2-Amino-3-oxobutanoic acid. Acetyl-CoA + Glycine <=> CoA + L-2-Amino-3-oxobutanoic acid (R00371, EC 2.3.1.29). Catalysed by glycine C-acetyltransferase: DR_2346.
Aminoacetone => Methylglyoxal. Aminoacetone + H2O + Oxygen <=> Methylglyoxal + Ammonia + Hydrogen peroxide (R02529, EC 1.4.3.4). Catalysed by monoamine oxidase: DR_A0274.
Glycine <=> Glyoxylate. Glycine + 2-Oxoglutarate <=> Glyoxylate + L-Glutamate (R00372, EC 2.6.1.44). Catalysed by alanine-glyoxylate transaminase / serine-glyoxylate transaminase / serine-pyruvate transaminase: DR_1350.
Glycine <=> L-Allothreonine. L-Allothreonine <=> Glycine + Acetaldehyde (R06171, EC 4.1.2.48). Catalysed by threonine aldolase: DR_1313.
L-Threonine => 2-Oxobutanoate. L-Threonine <=> 2-Oxobutanoate + Ammonia (R00996, EC 4.3.1.19). Catalysed by threonine dehydratase: DR_0567.
L-Threonine => L-2-Amino-3-oxobutanoic acid. L-Threonine + NAD+ <=> L-2-Amino-3-oxobutanoic acid + NADH + H+ (R01465, EC 1.1.1.103). Catalysed by threonine 3-dehydrogenase: tdh (DR_1662).
L-Serine <=> Hydroxypyruvate. L-Serine + Pyruvate <=> Hydroxypyruvate + L-Alanine (R00585, EC 2.6.1.51). Catalysed by alanine-glyoxylate transaminase / serine-glyoxylate transaminase / serine-pyruvate transaminase: DR_1350.
L-Serine <=> Glycine. L-Serine + Glyoxylate <=> Hydroxypyruvate + Glycine (R00588, EC 2.6.1.45). Catalysed by alanine-glyoxylate transaminase / serine-glyoxylate transaminase / serine-pyruvate transaminase: DR_1350.
L-Serine => L-Tryptophan. L-Serine + Indoleglycerol phosphate <=> L-Tryptophan + D-Glyceraldehyde 3-phosphate + H2O (R02722, EC 4.2.1.20). Catalysed by tryptophan synthase alpha chain: trpA (DR_0942); tryptophan synthase beta chain: DR_0941.
D-Glycerate => 2-Phospho-D-glycerate. D-Glycerate + ATP <=> 2-Phospho-D-glycerate + ADP (R08572, EC 2.7.1.165). Catalysed by glycerate 2-kinase: DR_1157.
2-Phospho-D-glycerate <=> 3-Phospho-D-glycerate (R01518, EC 5.4.2.11, 5.4.2.12). Catalysed by 2,3-bisphosphoglycerate-dependent phosphoglycerate mutase: DR_0602, DR_2564; 2,3-bisphosphoglycerate-independent phosphoglycerate mutase: DR_2227.

Compounds on the reference map, across all species
CO2; Ammonia; Pyruvate; Glycine; Glyoxylate; L-Aspartate; L-Serine; L-Tryptophan; L-Cysteine; Tetrahydrofolate; 2-Oxobutanoate; Choline; 5,10-Methylenetetrahydrofolate; Hydroxypyruvate; L-Threonine; 3-Phospho-D-glycerate; Sarcosine; D-Glycerate; L-Homoserine; Creatine; 5-Aminolevulinate; L-Aspartate 4-semialdehyde; Methylglyoxal; Betaine aldehyde; Guanidinoacetate; 2-Phospho-D-glycerate; Betaine; D-Serine; 1,3-Diaminopropane; O-Phospho-L-serine; N,N-Dimethylglycine; O-Phospho-L-homoserine; [Protein]-S8-aminomethyldihydrolipoyllysine; Aminoacetone; Lipoylprotein; L-Cystathionine; Phosphatidylserine; Dihydrolipoylprotein; 4-Phospho-L-aspartate; (R)-1-Aminopropan-2-ol; 3-Phosphonooxypyruvate; L-2,4-Diaminobutanoate; L-2-Amino-3-oxobutanoic acid; L-Allothreonine; Ectoine; N(gamma)-Acetyldiaminobutyrate; 5-Hydroxyectoine; N(alpha)-Acetyl-L-2,4-diaminobutyrate

This pathway is Glycine, serine and threonine metabolism - Deinococcus radiodurans.
KEGG pathway dra00260
Class: Metabolism > Amino acid metabolism

Serine is derived from 3-phospho-D-glycerate, an intermediate of glycolysis, and glycine is derived from serine. Threonine is an essential amino acid, which animals cannot synthesize. In bacteria and plants, threonine is derived from aspartate.

Modules complete in this genome
Threonine biosynthesis, aspartate => homoserine => threonine (M00018)
Glycine cleavage system (M00621)

Related pathways
Glycolysis / Gluconeogenesis; Citrate cycle (TCA cycle); Purine metabolism; Alanine, aspartate and glutamate metabolism; Cysteine and methionine metabolism; Valine, leucine and isoleucine biosynthesis; Lysine biosynthesis; Arginine and proline metabolism; Cyanoamino acid metabolism; D-Amino acid metabolism; Glycerophospholipid metabolism; Pyruvate metabolism; Glyoxylate and dicarboxylate metabolism; Propanoate metabolism; Methane metabolism; Porphyrin metabolism; Sulfur metabolism
